MapMan bin: Protein homeostasis > ubiquitin-proteasome system > ubiquitin-fold protein deconjugation > SUMO deconjugation
Species: Saccharum spontaneum
Database: MapMan bin assignment (PLAZA 5.0)
Identifier: 19.2.3.2
Parent bin: Protein homeostasis > ubiquitin-proteasome system > ubiquitin-fold protein deconjugation
Child terms with annotated genes: Protein homeostasis > ubiquitin-proteasome system > ubiquitin-fold protein deconjugation > SUMO deconjugation > protease (ELS) (9); Protein homeostasis > ubiquitin-proteasome system > ubiquitin-fold protein deconjugation > SUMO deconjugation > protease (SPF) (1); Protein homeostasis > ubiquitin-proteasome system > ubiquitin-fold protein deconjugation > SUMO deconjugation > protease (FUG) (4); Protein homeostasis > ubiquitin-proteasome system > ubiquitin-fold protein deconjugation > SUMO deconjugation > peptidase (DeSI) (5)

Protein homeostasis > ubiquitin-proteasome system > ubiquitin-fold protein deconjugation > SUMO deconjugation > protease (ELS) (9):
Sspon.01G0009560-1A Sspon.01G0009560-1P Sspon.01G0009560-2D Sspon.02G0001220-1A Sspon.02G0001220-1P Sspon.02G0001220-2C Sspon.02G0055290-1D Sspon.03G0014390-2B Sspon.03G0014390-3C

Protein homeostasis > ubiquitin-proteasome system > ubiquitin-fold protein deconjugation > SUMO deconjugation > protease (SPF) (1):
- Sspon.03G0002360-2B

Protein homeostasis > ubiquitin-proteasome system > ubiquitin-fold protein deconjugation > SUMO deconjugation > protease (FUG) (4):
Sspon.05G0016080-3C, Sspon.05G0016080-1A, Sspon.05G0039050-1D, Sspon.05G0016080-2B

Protein homeostasis > ubiquitin-proteasome system > ubiquitin-fold protein deconjugation > SUMO deconjugation > peptidase (DeSI) (5):
Sspon.04G0030820-1C, Sspon.01G0019210-2B, Sspon.01G0019210-3D, Sspon.01G0019210-1A, Sspon.04G0030820-1P
